EMBL GEMs Caryophanon tenue DSM 14152: Transport, Inner Membrane
Organism: Caryophanon tenue DSM 14152
97 reactions and 40 genes.
The model file names no subsystems; reactions are grouped by the subsystem or pathway that their identifiers have in BiGG, VMH, KEGG or MetaCyc, so a group may be only a fragment of its pathway.

- 1,2-Diacyl-sn-glycerol (didodecanoyl, n-C12:0) [periplasm] → 1,2-Diacyl-sn-glycerol (didodecanoyl, n-C12:0) [cytosol]. 1,2 diacylglycerol transport via flipping (periplasm to cytoplasm, n-C12:0), no gene assigned.
- 1,2-Diacyl-sn-glycerol (ditetradecanoyl, n-C14:0) [periplasm] → 1,2-Diacyl-sn-glycerol (ditetradecanoyl, n-C14:0) [cytosol]. 1,2 diacylglycerol transport via flipping (periplasm to cytoplasm, n-C14:0), no gene assigned.
- 1,2-Diacyl-sn-glycerol (ditetradec-7-enoyl, n-C14:1) [periplasm] → 1,2-Diacyl-sn-glycerol (ditetradec-7-enoyl, n-C14:1) [cytosol]. 1,2 diacylglycerol transport via flipping (periplasm to cytoplasm, n-C14:1), no gene assigned.
- 1,2-Diacyl-sn-glycerol (dihexadecanoyl, n-C16:0) [periplasm] → 1,2-Diacyl-sn-glycerol (dihexadecanoyl, n-C16:0) [cytosol]. 1,2 diacylglycerol transport via flipping (periplasm to cytoplasm, n-C16:0), no gene assigned.
- 1,2-Diacyl-sn-glycerol (dihexadec-9-enoyl, n-C16:1) [periplasm] → 1,2-Diacyl-sn-glycerol (dihexadec-9-enoyl, n-C16:1) [cytosol]. 1,2 diacylglycerol transport via flipping (periplasm to cytoplasm, n-C16:1), no gene assigned.
- 1,2-Diacyl-sn-glycerol (dioctadecanoyl, n-C18:0) [periplasm] → 1,2-Diacyl-sn-glycerol (dioctadecanoyl, n-C18:0) [cytosol]. 1,2 diacylglycerol transport via flipping (periplasm to cytoplasm, n-C18:0), no gene assigned.
- 1,2-Diacyl-sn-glycerol (dioctadec-11-enoyl, n-C18:1) [periplasm] → 1,2-Diacyl-sn-glycerol (dioctadec-11-enoyl, n-C18:1) [cytosol]. 1,2 diacylglycerol transport via flipping (periplasm to cytoplasm, n-C18:1), no gene assigned.
- 2-Acyl-sn-glycero-3-phosphoethanolamine (n-C14:1) [periplasm] → 2-Acyl-sn-glycero-3-phosphoethanolamine (n-C14:1) [cytosol]. 2-Acyl-sn-glycero-3-phosphoethanolamine (n-C14:1) transporter via facilitated diffusion (periplasm), no gene assigned.
- 2-Acyl-sn-glycero-3-phosphoethanolamine (n-C16:0) [periplasm] → 2-Acyl-sn-glycero-3-phosphoethanolamine (n-C16:0) [cytosol]. 2-Acyl-sn-glycero-3-phosphoethanolamine (n-C16:0) transporter via facilitated diffusion (periplasm), no gene assigned.
- 2-Acyl-sn-glycero-3-phosphoethanolamine (n-C16:1) [periplasm] → 2-Acyl-sn-glycero-3-phosphoethanolamine (n-C16:1) [cytosol]. 2-Acyl-sn-glycero-3-phosphoethanolamine (n-C16:1) transporter via facilitated diffusion (periplasm), no gene assigned.
- 2-Acyl-sn-glycero-3-phosphoethanolamine (n-C18:0) [periplasm] → 2-Acyl-sn-glycero-3-phosphoethanolamine (n-C18:0) [cytosol]. 2-Acyl-sn-glycero-3-phosphoethanolamine (n-C18:0) transporter via facilitated diffusion (periplasm), no gene assigned.
- 2-Acyl-sn-glycero-3-phosphoethanolamine (n-C18:1) [periplasm] → 2-Acyl-sn-glycero-3-phosphoethanolamine (n-C18:1) [cytosol]. 2-Acyl-sn-glycero-3-phosphoethanolamine (n-C18:1) transporter via facilitated diffusion (periplasm), no gene assigned.
- H+ [periplasm] + 2-Dehydro-D-gluconate [periplasm] → H+ [cytosol] + 2-Dehydro-D-gluconate [cytosol]. 2DHGLCNkt tpp, no gene assigned.
- H+ [periplasm] + 3-Methylbutanoic acid [periplasm] → H+ [cytosol] + 3-Methylbutanoic acid [cytosol]. H+/Isovalerate symport (periplasm), encoded by WP_066543256.1.
- Sodium [periplasm] + 3-Methylbutanoic acid [periplasm] → Sodium [cytosol] + 3-Methylbutanoic acid [cytosol]. Na+/Isovalerate symport (periplasm), encoded by WP_066543256.1.
- H+ [periplasm] + 4-Hydroxybenzaldehyde [periplasm] → H+ [cytosol] + 4-Hydroxybenzaldehyde [cytosol]. 4-hydroxybenzoaldehyde transport in via proton symport  (periplasm), no gene assigned.
- H+ [periplasm] + 4-Hydroxyphenylacetate [periplasm] → H+ [cytosol] + 4-Hydroxyphenylacetate [cytosol]. 4 hydroxyphenylacetate transport in via proton symport periplasm, encoded by WP_066543465.1 or WP_066545975.1.
- Acetate [periplasm] + H+ [periplasm] ⇌ Acetate [cytosol] + H+ [cytosol]. Acetate reversible transport via proton symport (periplasm), encoded by WP_066543256.1.
- Acetate [periplasm] + Sodium [periplasm] ⇌ Acetate [cytosol] + Sodium [cytosol]. Na+/Acetate symport (periplasm), encoded by WP_066543256.1.
- Adenosine [periplasm] + H+ [periplasm] ⇌ Adenosine [cytosol] + H+ [cytosol]. Adenosine transport in via proton symport (periplasm), no gene assigned.
- ATP [cytosol] + H2O [cytosol] + D-Alanyl-D-alanine [periplasm] → ADP [cytosol] + D-Alanyl-D-alanine [cytosol] + H+ [cytosol] + Phosphate [cytosol]. D-alanyl-D-alanine (DalaDala) transport via ABC system (periplasm), encoded by (WP_066542479.1 and WP_066542961.1 and WP_066543952.1 and WP_066543954.1 and WP_066543956.1) or (WP_066542479.1 and WP_066543952.1 and WP_066543954.1 and WP_066543956.1 and WP_066543958.1) or (WP_066542961.1 and WP_066543952.1 and WP_066543954.1 and WP_066543956.1 and WP_066543960.1) or (WP_066543952.1 and WP_066543954.1 and WP_066543956.1 and WP_066543958.1 and WP_066543960.1) or (WP_066543952.1 and WP_066543954.1 and WP_066543956.1 and WP_066543960.1 and WP_083998163.1) or (WP_066543954.1 and WP_066543956.1 and WP_066543960.1 and WP_083998163.1 and WP_083998165.1).
- L-Alanine [periplasm] + H+ [periplasm] → L-Alanine [cytosol] + H+ [cytosol]. L-alanine transport in via proton symport (periplasm), encoded by WP_066547842.1.
- ATP [cytosol] + H2O [cytosol] + L-Arginine [periplasm] → ADP [cytosol] + L-Arginine [cytosol] + H+ [cytosol] + Phosphate [cytosol]. L-arginine transport via ABC system (periplasm) (EC 3.6.3.21), encoded by WP_066542509.1 and WP_066543760.1.
- L-Aspartate [periplasm] + H+ [periplasm] → L-Aspartate [cytosol] + H+ [cytosol]. L-aspartate transport in via proton symport (periplasm), encoded by WP_066545446.1.
- Beta-Alanine [periplasm] + H+ [periplasm] → Beta-Alanine [cytosol] + H+ [cytosol]. Beta-alanine transport in via proton symport (periplasm), encoded by WP_066547842.1.
- ATP [cytosol] + H2O [cytosol] + Butanesulfonate [periplasm] → ADP [cytosol] + Butanesulfonate [cytosol] + H+ [cytosol] + Phosphate [cytosol]. Butanesulfonate transport via ABC system (periplasm), encoded by (WP_066543723.1 and WP_066543725.1 and WP_066543865.1) or (WP_066546678.1 and WP_066547978.1 and WP_066547985.1).
- Butyrate (n-C4:0) [periplasm] + H+ [periplasm] ⇌ Butyrate (n-C4:0) [cytosol] + H+ [cytosol]. Butyrate transport via proton symport, reversible (periplasm), encoded by WP_066543256.1.
- Butyrate (n-C4:0) [periplasm] + Sodium [periplasm] → Butyrate (n-C4:0) [cytosol] + Sodium [cytosol]. Butyrate transport via sodium symport (periplasm), encoded by WP_066543256.1.
- H+ [periplasm] + Benzaldehyde [periplasm] → H+ [cytosol] + Benzaldehyde [cytosol]. Benzaldehyde transport in via proton symport (periplasm), no gene assigned.
- H+ [periplasm] + Benzoate [periplasm] → H+ [cytosol] + Benzoate [cytosol]. Benzoate transport in via proton symport (periplasm), encoded by WP_066542489.1.
- Catechol [periplasm] ⇌ Catechol [cytosol]. Catechol transport via diffusion   periplasm, no gene assigned.
- ATP [cytosol] + H2O [cytosol] + Cys-Gly [periplasm] → ADP [cytosol] + Cys-Gly [cytosol] + H+ [cytosol] + Phosphate [cytosol]. L-Cysteinylglycine (Cys-Gly) transport via ABC system (periplasm), encoded by (WP_066542479.1 and WP_066542961.1 and WP_066543952.1 and WP_066543954.1 and WP_066543956.1) or (WP_066542479.1 and WP_066543952.1 and WP_066543954.1 and WP_066543956.1 and WP_066543958.1) or (WP_066542961.1 and WP_066543952.1 and WP_066543954.1 and WP_066543956.1 and WP_066543960.1) or (WP_066543952.1 and WP_066543954.1 and WP_066543956.1 and WP_066543958.1 and WP_066543960.1) or (WP_066543952.1 and WP_066543954.1 and WP_066543956.1 and WP_066543960.1 and WP_083998163.1) or (WP_066543954.1 and WP_066543956.1 and WP_066543960.1 and WP_083998163.1 and WP_083998165.1).
- Citrate [periplasm] + H+ [periplasm] → Citrate [cytosol] + H+ [cytosol]. CITt kt, encoded by WP_066544853.1 or WP_066545322.1.
- CO2 [periplasm] ⇌ CO2 [cytosol]. CO2 transporter via diffusion (periplasm), spontaneous (no gene).
- Co2+ [cytosol] + H+ [periplasm] + Potassium [periplasm] → H+ [cytosol] + Potassium [cytosol] + Co2+ [periplasm]. Cobalt transport out via proton antiporter (periplasm), no gene assigned.
- Cytidine [periplasm] + H+ [periplasm] ⇌ Cytidine [cytosol] + H+ [cytosol]. Cytidine transport in via proton symport (periplasm), no gene assigned.
- D-Alanine [periplasm] + H+ [periplasm] → D-Alanine [cytosol] + H+ [cytosol]. D-alanine transport in via proton symport (periplasm), encoded by WP_066547842.1.
- H+ [periplasm] + D-Serine [periplasm] → H+ [cytosol] + D-Serine [cytosol]. D-serine transport in via proton symport (periplasm), encoded by WP_066547842.1.
- ATP [cytosol] + H2O [cytosol] + Ethanesulfonate [periplasm] → ADP [cytosol] + Ethanesulfonate [cytosol] + H+ [cytosol] + Phosphate [cytosol]. Ethanesulfonate transport via ABC system (periplasm), encoded by (WP_066543723.1 and WP_066543725.1 and WP_066543865.1) or (WP_066546678.1 and WP_066547978.1 and WP_066547985.1).
- Ethanol [periplasm] ⇌ Ethanol [cytosol]. Ethanol reversible transport via diffusion (periplasm), spontaneous (no gene).
- GTP [cytosol] + H2O [cytosol] + Fe2+ [periplasm] → Fe2+ [cytosol] + GDP [cytosol] + H+ [cytosol] + Phosphate [cytosol]. Iron (II) transport via ABC system (GTP) (periplasm), encoded by WP_066542701.1.
- GTP [cytosol] + H2O [cytosol] + Fe3+ [periplasm] → Fe3+ [cytosol] + GDP [cytosol] + H+ [cytosol] + Phosphate [cytosol]. Iron (III) transport via ABC system (GTP) (periplasm), encoded by WP_066542701.1.
- L-Glutamate [periplasm] + H+ [periplasm] ⇌ L-Glutamate [cytosol] + H+ [cytosol]. L-glutamate transport via proton symport, reversible (periplasm), encoded by WP_066545446.1.
- Glycolate [periplasm] + H+ [periplasm] ⇌ Glycolate [cytosol] + H+ [cytosol]. Glycolate transport via proton symport, reversible (periplasm), no gene assigned.
- Glycolate [periplasm] + Sodium [periplasm] → Glycolate [cytosol] + Sodium [cytosol]. Glycolate transport via sodium symport (periplasm), encoded by WP_066543256.1.
- Glycerol [cytosol] ⇌ Glycerol [periplasm]. Glycerol transport via channel (periplasm), spontaneous (no gene).
- Glycine [periplasm] + H+ [periplasm] → Glycine [cytosol] + H+ [cytosol]. Glycine transport in via proton symport (periplasm), encoded by WP_066547842.1.
- Guanosine [periplasm] + H+ [periplasm] → Guanosine [cytosol] + H+ [cytosol]. Guanosine transport in via proton symport (periplasm), no gene assigned.
- ATP [cytosol] + Reduced glutathione [cytosol] + H2O [cytosol] → ADP [cytosol] + H+ [cytosol] + Phosphate [cytosol] + Reduced glutathione [periplasm]. Glutathione export via ABC system (cytoplasm to periplasm), encoded by WP_066547865.1.
- H2O [periplasm] ⇌ H2O [cytosol]. H2O transport via diffusion (periplasm), spontaneous (no gene).
- H2 [periplasm] ⇌ H2 [cytosol]. Hydrogen transport diffusion (periplasm), spontaneous (no gene).
- H+ [periplasm] + Hexanoate (n-C6:0) [periplasm] ⇌ H+ [cytosol] + Hexanoate (n-C6:0) [cytosol]. Hexanoate transport via proton symport, reversible (periplasm), no gene assigned.
- ATP [cytosol] + H2O [cytosol] + L-Histidine [periplasm] → ADP [cytosol] + H+ [cytosol] + L-Histidine [cytosol] + Phosphate [cytosol]. L-histidine transport via ABC system (periplasm) (EC 3.6.3.21), encoded by WP_066542509.1 and WP_066543760.1.
- H+ [periplasm] + L-Histidine [periplasm] ⇌ H+ [cytosol] + L-Histidine [cytosol]. L-histidine reversible transport via proton symport (periplasm), no gene assigned.
- H+ [periplasm] + Isocitrate [periplasm] ⇌ H+ [cytosol] + Isocitrate [cytosol]. ICITt kt, encoded by WP_066544853.1 or WP_066545322.1.
- ATP [cytosol] + H2O [cytosol] + Isethionic acid [periplasm] → ADP [cytosol] + H+ [cytosol] + Isethionic acid [cytosol] + Phosphate [cytosol]. Isethionate transport via ABC system (periplasm), encoded by (WP_066543723.1 and WP_066543725.1 and WP_066543865.1) or (WP_066546678.1 and WP_066547978.1 and WP_066547985.1).
- Methanol [periplasm] ⇌ Methanol [cytosol]. Methanol reversible transport via diffusion (periplasm), spontaneous (no gene).
- ATP [cytosol] + H2O [cytosol] + Methanesulfonate [periplasm] → ADP [cytosol] + H+ [cytosol] + Methanesulfonate [cytosol] + Phosphate [cytosol]. Methanesulfonate transport via ABC system (periplasm), encoded by (WP_066543723.1 and WP_066543725.1 and WP_066543865.1) or (WP_066546678.1 and WP_066547978.1 and WP_066547985.1).
- Nickel [cytosol] + H+ [periplasm] + Potassium [periplasm] → H+ [cytosol] + Potassium [cytosol] + Nickel [periplasm]. Nickel transport out via antiport (periplasm), no gene assigned.
- Formate [cytosol] + Oxalate [periplasm] ⇌ Oxalate [cytosol] + Formate [periplasm]. Oxalate:Formate antiporter (periplasm), encoded by WP_066547402.1.
- ATP [cytosol] + H2O [cytosol] + 1,2-didodecanoyl-sn-glycerol 3-phosphate [cytosol] → ADP [cytosol] + H+ [cytosol] + Phosphate [cytosol] + 1,2-didodecanoyl-sn-glycerol 3-phosphate [periplasm]. Phosphatidate transport via ABC system (n-C12:0, periplasm), encoded by WP_066544013.1 or WP_066546687.1.
- ATP [cytosol] + H2O [cytosol] + 1,2-ditetradecanoyl-sn-glycerol 3-phosphate [cytosol] → ADP [cytosol] + H+ [cytosol] + Phosphate [cytosol] + 1,2-ditetradecanoyl-sn-glycerol 3-phosphate [periplasm]. Phosphatidate transport via ABC system (n-C14:0, periplasm), encoded by WP_066544013.1 or WP_066546687.1.
- ATP [cytosol] + H2O [cytosol] + 1,2-ditetradec-7-enoyl-sn-glycerol 3-phosphate [cytosol] → ADP [cytosol] + H+ [cytosol] + Phosphate [cytosol] + 1,2-ditetradec-7-enoyl-sn-glycerol 3-phosphate [periplasm]. Phosphatidate transport via ABC system (n-C14:1, periplasm), encoded by WP_066544013.1 or WP_066546687.1.
- ATP [cytosol] + H2O [cytosol] + 1,2-dihexadecanoyl-sn-glycerol 3-phosphate [cytosol] → ADP [cytosol] + H+ [cytosol] + Phosphate [cytosol] + 1,2-dihexadecanoyl-sn-glycerol 3-phosphate [periplasm]. Phosphatidate transport via ABC system (n-C16:0, periplasm), encoded by WP_066544013.1 or WP_066546687.1.
- ATP [cytosol] + H2O [cytosol] + 1,2-dihexadec-9-enoyl-sn-glycerol 3-phosphate [cytosol] → ADP [cytosol] + H+ [cytosol] + Phosphate [cytosol] + 1,2-dihexadec-9-enoyl-sn-glycerol 3-phosphate [periplasm]. Phosphatidate transport via ABC system (n-C16:1, periplasm), encoded by WP_066544013.1 or WP_066546687.1.
- ATP [cytosol] + H2O [cytosol] + 1,2-dioctadecanoyl-sn-glycerol 3-phosphate [cytosol] → ADP [cytosol] + H+ [cytosol] + Phosphate [cytosol] + 1,2-dioctadecanoyl-sn-glycerol 3-phosphate [periplasm]. Phosphatidate transport via ABC system (n-C18:0, periplasm), encoded by WP_066544013.1 or WP_066546687.1.
- ATP [cytosol] + H2O [cytosol] + 1,2-dioctadec-11-enoyl-sn-glycerol 3-phosphate [cytosol] → ADP [cytosol] + H+ [cytosol] + Phosphate [cytosol] + 1,2-dioctadec-11-enoyl-sn-glycerol 3-phosphate [periplasm]. Phosphatidate transport via ABC system (n-C18:1, periplasm), encoded by WP_066544013.1 or WP_066546687.1.
- ATP [cytosol] + H2O [cytosol] + Phosphatidylethanolamine (didodecanoyl, n-C12:0) [cytosol] → ADP [cytosol] + H+ [cytosol] + Phosphate [cytosol] + Phosphatidylethanolamine (didodecanoyl, n-C12:0) [periplasm]. Phosphatidylethanolamine transport via ABC system (n-C12:0, periplasm), encoded by WP_066543873.1 or WP_066544013.1 or WP_066546687.1.
- ATP [cytosol] + H2O [cytosol] + Phosphatidylethanolamine (ditetradecanoyl, n-C14:0) [cytosol] → ADP [cytosol] + H+ [cytosol] + Phosphate [cytosol] + Phosphatidylethanolamine (ditetradecanoyl, n-C14:0) [periplasm]. Phosphatidylethanolamine transport via ABC system (n-C14:0, periplasm), encoded by WP_066544013.1 or WP_066546687.1.
- ATP [cytosol] + H2O [cytosol] + Phosphatidylethanolamine (ditetradec-7-enoyl, n-C14:1) [cytosol] → ADP [cytosol] + H+ [cytosol] + Phosphate [cytosol] + Phosphatidylethanolamine (ditetradec-7-enoyl, n-C14:1) [periplasm]. Phosphatidylethanolamine transport via ABC system (n-C14:1, periplasm), encoded by WP_066544013.1 or WP_066546687.1.
- ATP [cytosol] + H2O [cytosol] + Phosphatidylethanolamine (dihexadecanoyl, n-C16:0) [cytosol] → ADP [cytosol] + H+ [cytosol] + Phosphate [cytosol] + Phosphatidylethanolamine (dihexadecanoyl, n-C16:0) [periplasm]. Phosphatidylethanolamine transport via ABC system (n-C16:0, periplasm), encoded by WP_066543873.1 or WP_066544013.1 or WP_066546687.1.
- ATP [cytosol] + H2O [cytosol] + Phosphatidylethanolamine (dihexadec-9enoyl, n-C16:1) [cytosol] → ADP [cytosol] + H+ [cytosol] + Phosphate [cytosol] + Phosphatidylethanolamine (dihexadec-9enoyl, n-C16:1) [periplasm]. Phosphatidylethanolamine transport via ABC system (n-C16:1, periplasm), encoded by WP_066543873.1 or WP_066544013.1 or WP_066546687.1.
- ATP [cytosol] + H2O [cytosol] + Phosphatidylethanolamine (dioctadecanoyl, n-C18:0) [cytosol] → ADP [cytosol] + H+ [cytosol] + Phosphate [cytosol] + Phosphatidylethanolamine (dioctadecanoyl, n-C18:0) [periplasm]. Phosphatidylethanolamine transport via ABC system (n-C18:0, periplasm), encoded by WP_066543873.1 or WP_066544013.1 or WP_066546687.1.
- ATP [cytosol] + H2O [cytosol] + Phosphatidylethanolamine (dioctadec-11-enoyl, n-C18:1) [cytosol] → ADP [cytosol] + H+ [cytosol] + Phosphate [cytosol] + Phosphatidylethanolamine (dioctadec-11-enoyl, n-C18:1) [periplasm]. Phosphatidylethanolamine transport via ABC system (n-C18:1, periplasm), encoded by WP_066543873.1 or WP_066544013.1 or WP_066546687.1.
- ATP [cytosol] + H2O [cytosol] + Protoheme [cytosol] → ADP [cytosol] + H+ [cytosol] + Phosphate [cytosol] + Protoheme [periplasm]. Protoheme transport via ABC system (periplasm) (EC 3.6.3.41), no gene assigned.
- Sodium [periplasm] + (R)-Pantothenate [periplasm] → Sodium [cytosol] + (R)-Pantothenate [cytosol]. Pantothenate sodium symporter (periplasm), encoded by WP_066545027.1.
- H+ [periplasm] + Propionate (n-C3:0) [periplasm] → H+ [cytosol] + Propionate (n-C3:0) [cytosol]. H+/Propionate symporter (periplasm), encoded by WP_066543256.1.
- Sodium [periplasm] + Propionate (n-C3:0) [periplasm] → Sodium [cytosol] + Propionate (n-C3:0) [cytosol]. Na+/Propionate symporter (periplasm), encoded by WP_066543256.1.
- ATP [cytosol] + H2O [cytosol] + L-Prolinylglycine [periplasm] → ADP [cytosol] + H+ [cytosol] + Phosphate [cytosol] + L-Prolinylglycine [cytosol]. L-Prolinylglycine (Pro-Gly) transport via ABC system (periplasm), encoded by (WP_066542479.1 and WP_066542961.1 and WP_066543952.1 and WP_066543954.1 and WP_066543956.1) or (WP_066542479.1 and WP_066543952.1 and WP_066543954.1 and WP_066543956.1 and WP_066543958.1) or (WP_066542961.1 and WP_066543952.1 and WP_066543954.1 and WP_066543956.1 and WP_066543960.1) or (WP_066543952.1 and WP_066543954.1 and WP_066543956.1 and WP_066543958.1 and WP_066543960.1) or (WP_066543952.1 and WP_066543954.1 and WP_066543956.1 and WP_066543960.1 and WP_083998163.1) or (WP_066543954.1 and WP_066543956.1 and WP_066543960.1 and WP_083998163.1 and WP_083998165.1).
- H+ [periplasm] + Pyruvate [periplasm] ⇌ H+ [cytosol] + Pyruvate [cytosol]. Pyruvate reversible transport via proton symport (periplasm), encoded by WP_066543256.1.
- Sodium [periplasm] + Pyruvate [periplasm] → Sodium [cytosol] + Pyruvate [cytosol]. Pyruvate transport via sodium symport, encoded by WP_066543256.1.
- H+ [periplasm] + L-Serine [periplasm] ⇌ H+ [cytosol] + L-Serine [cytosol]. L-serine reversible transport via proton symport (periplasm), no gene assigned.
- Sodium [periplasm] + L-Serine [periplasm] → Sodium [cytosol] + L-Serine [cytosol]. L-serine via sodium symport (periplasm), encoded by WP_066544818.1.
- Spermidine [cytosol] + H+ [periplasm] → H+ [cytosol] + Spermidine [periplasm]. Spermidine transport out via proton antiport (periplasm), encoded by WP_066545143.1.
- ATP [cytosol] + H2O [cytosol] + Sulfoacetate [periplasm] → ADP [cytosol] + H+ [cytosol] + Phosphate [cytosol] + Sulfoacetate [cytosol]. Sulfoacetate transport via ABC system (periplasm), encoded by (WP_066543723.1 and WP_066543725.1 and WP_066543865.1) or (WP_066546678.1 and WP_066547978.1 and WP_066547985.1).
- ATP [cytosol] + H2O [cytosol] + Taurine [periplasm] → ADP [cytosol] + H+ [cytosol] + Phosphate [cytosol] + Taurine [cytosol]. Taurine transport via ABC system (periplasm) (EC 3.6.3.36), encoded by (WP_066543723.1 and WP_066543725.1 and WP_066543865.1) or (WP_066546678.1 and WP_066547978.1 and WP_066547985.1).
- H+ [periplasm] + L-Threonine [periplasm] ⇌ H+ [cytosol] + L-Threonine [cytosol]. L-threonine reversible transport via proton symport (periplasm), no gene assigned.
- Sodium [periplasm] + L-Threonine [periplasm] → Sodium [cytosol] + L-Threonine [cytosol]. L-threonine  via sodium symport (periplasm), encoded by WP_066544818.1.
- H+ [periplasm] + 4-Hydroxybenzoate [periplasm] ⇌ 4-Hydroxybenzoate [cytosol] + H+ [cytosol]. UHBZ1t LPAREN pp RPAREN, no gene assigned.
- H+ [periplasm] + Uridine [periplasm] ⇌ H+ [cytosol] + Uridine [cytosol]. Uridine transport in via proton symport (periplasm), no gene assigned.
- ATP [cytosol] + H2O [cytosol] + L-Cysteine [periplasm] → ADP [cytosol] + L-Cysteine [cytosol] + H+ [cytosol] + Phosphate [cytosol]. L-cysteine uptake via ABC system (periplasm) (EC 3.6.3.21), encoded by WP_066542507.1 and WP_066542509.1 and WP_066547549.1.
- L-Cysteine [cytosol] → L-Cysteine [periplasm]. L-cysteine export via facilitated transport, encoded by WP_066546481.1.
- H+ [periplasm] + D Arabinose [periplasm] → H+ [cytosol] + D Arabinose [cytosol]. D-arabinose transport via proton symport (periplasm), no gene assigned.
- H+ [periplasm] + D Arabinose [cytosol] → H+ [cytosol] + D Arabinose [periplasm]. D-arabinose transport via proton antiport (periplasm), encoded by WP_066547759.1.
- ATP [cytosol] + H2O [cytosol] + L-Lysine [periplasm] → ADP [cytosol] + H+ [cytosol] + L-Lysine [cytosol] + Phosphate [cytosol]. L-lysine transport via ABC system (periplasm) (EC 3.6.3.21), encoded by WP_066542509.1 and WP_066543760.1.
- L-Lysine [cytosol] + H+ [periplasm] → H+ [cytosol] + L-Lysine [periplasm]. L-lysine transport out via proton antiport (cytoplasm to periplasm), encoded by WP_066544460.1.
- H+ [periplasm] + L-Lysine [periplasm] → H+ [cytosol] + L-Lysine [cytosol]. L-lysine transport in via proton symport (periplasm), encoded by WP_066546575.1.

Genes: WP_066543256.1, WP_066543465.1, WP_066545975.1, WP_066542479.1, WP_066542961.1, WP_066543952.1, WP_066543954.1, WP_066543956.1, WP_066543958.1, WP_066543960.1, WP_083998163.1, WP_083998165.1, WP_066547842.1, WP_066542509.1, WP_066543760.1, WP_066545446.1, WP_066543723.1, WP_066543725.1, WP_066543865.1, WP_066546678.1, WP_066547978.1, WP_066547985.1, WP_066542489.1, WP_066544853.1, WP_066545322.1, WP_066542507.1, WP_066547549.1, WP_066546481.1, WP_066547759.1, WP_066542701.1, WP_066547865.1, WP_066546575.1, WP_066544460.1, WP_066547402.1, WP_066544013.1, WP_066546687.1, WP_066543873.1, WP_066545027.1, WP_066544818.1, WP_066545143.1